Protein biosynthesis > ribosome biogenesis > large ribosomal subunit (LSU) > LSU proteome > component RPP1
Avicennia marina, MapMan bin assignment (PLAZA 5.0)

Identifier: 17.1.2.1.46
Parent bin: Protein biosynthesis > ribosome biogenesis > large ribosomal subunit (LSU) > LSU proteome

Genes assigned to this bin (3):
- MSTRG.32
- MSTRG.26982
- MSTRG.26974
